A KEGG organism pathway
Organism: Exiguobacterium aurantiacum (Prokaryotes > Bacteria > Bacilli > Exiguobacterium)
Genes are placed on KEGG's reference pathway by orthology. The organism may not use every step.

## Reactions
  2-(1,2-Epoxy-1,2-dihydrophenyl)acetyl-CoA <=> 2-Oxepin-2(3H)-ylideneacetyl-CoA (R09837, EC 5.3.3.18). Catalysed by 2-(1,2-epoxy-1,2-dihydrophenyl)acetyl-CoA isomerase: NMQ00_11610.
  3-Oxo-5,6-dehydrosuberyl-CoA => 5-Carboxy-2-pentenoyl-CoA. 3-Oxo-5,6-dehydrosuberyl-CoA + CoA <=> 5-Carboxy-2-pentenoyl-CoA + Acetyl-CoA (R09839, EC 2.3.1.223). Catalysed by 2-(1,2-epoxy-1,2-dihydrophenyl)acetyl-CoA isomerase: NMQ00_11610.
  Phenylpyruvate <=> L-Phenylalanine. L-Phenylalanine + 2-Oxoglutarate <=> Phenylpyruvate + L-Glutamate (R00694, EC 2.6.1.1). Catalysed by aspartate aminotransferase: NMQ00_08960.
  2-Phenylacetamide => Phenylacetic acid. 2-Phenylacetamide + H2O <=> Phenylacetic acid + Ammonia (R02540, EC 3.5.1.4). Catalysed by amidase: NMQ00_07435.
  L-Phenylalanine => L-Tyrosine. Tetrahydrobiopterin + L-Phenylalanine + Oxygen <=> Dihydrobiopterin + L-Tyrosine + H2O (R01795, EC 1.14.16.1). Catalysed by phenylalanine-4-hydroxylase: NMQ00_14400.

Name of this pathway: Phenylalanine metabolism - Exiguobacterium aurantiacum
KEGG pathway eaur00360
Class: Metabolism > Amino acid metabolism
